AGORA2 Brachyspira aalborgi PC5587 u: Starch and sucrose metabolism
Organism: Brachyspira aalborgi PC5587 u
6 reactions and 6 genes.

1. glycogen synthase (ADPGlc), EC 2.4.1.21
   ADP alpha-D-glucoside(2-) -> ADP + Glycogen + H+  (cytosol)
   Genes: Brachyspira_aalborgi_PC5587_u__.RAST.CDS.1618 or Brachyspira_aalborgi_PC5587_u__.RAST.CDS.1218

2. glycogen phosphorylase
   Glycogen + phosphate -> D-Glucose 1-phosphate  (cytosol)
   Genes: Brachyspira_aalborgi_PC5587_u__.RAST.CDS.745

3. Glucose-1-phosphate cytidylyltransferase (EC 2.7.7.33)
   CTP + D-Glucose 1-phosphate + H+ <-> CDPglucose + Diphosphate  (cytosol)
   Genes: Brachyspira_aalborgi_PC5587_u__.RAST.CDS.117

4. maltose-6-phosphate hydrolase, EC 3.2.1.122
   H2O + Maltose 6-phosphate -> D-Glucose 6-phosphate + D-glucose  (cytosol)
   Genes: Brachyspira_aalborgi_PC5587_u__.RAST.CDS.1127

5. maltose O-acetyltransferase, EC 2.3.1.79
   Acetyl-CoA + Maltose <-> Acetyl-maltose + CoA  (cytosol)
   Genes: Brachyspira_aalborgi_PC5587_u__.RAST.CDS.544

6. trehalose-6-phosphate hydrolase, EC 3.2.1.93
   H2O + alpha,alpha-Trehalose 6-phosphate -> D-Glucose 6-phosphate + D-glucose  (cytosol)